Organism: Medicago truncatula
Source: MapMan bin assignment (PLAZA 5.0)

Genes assigned to this bin (1):
- Medtr4g118350

MapMan bin: Carbohydrate metabolism > gluconeogenesis > pyruvate orthophosphate dikinase activity > pyruvate orthophosphate dikinase
Identifier: 3.10.2.1
Parent bin: Carbohydrate metabolism > gluconeogenesis > pyruvate orthophosphate dikinase activity
